Cofactor and Prosthetic Group Biosynthesis in Lactobacillus amylophilus DSM 20533 JCM 1125
Subsystem of EMBL GEMs Lactobacillus amylophilus DSM 20533 JCM 1125, a genome-scale metabolic model of Lactobacillus amylophilus DSM 20533 JCM 1125. It holds 52 reactions and 28 genes.
The model file names no subsystems; reactions are grouped by the subsystem or pathway that their identifiers have in BiGG, VMH, KEGG or MetaCyc, so a group may be only a fragment of its pathway.

- Apoprotein + CoA -> Acyl carrier protein + H+ + Adenosine 3',5'-bisphosphate in the cytosol. Acyl-carrier protein synthase (EC 2.7.8.7), encoded by WP_054746341.1.
- L-Aspartate + Ubiquinone-8 -> H+ + Iminoaspartate + Ubiquinol-8 in the cytosol. L-aspartate oxidase, encoded by WP_056947165.1.
- Dihydroxyacetone phosphate + Iminoaspartate -> 2 H2O + Phosphate + Quinolinate in the cytosol. Quinolinate synthase (EC 2.5.1.72), no gene assigned.
- 2 H+ + 5-Phospho-alpha-D-ribose 1-diphosphate + Quinolinate -> CO2 + Nicotinate D-ribonucleotide + Diphosphate in the cytosol. Nicotinate-nucleotide diphosphorylase (carboxylating) (EC 2.4.2.19), no gene assigned.
- L-Aspartate + Fumarate -> H+ + Iminoaspartate + Succinate in the cytosol. L-aspartate oxidase (EC 1.5.99), encoded by WP_056947165.1.
- L-Aspartate + O2 -> H+ + Hydrogen peroxide + Iminoaspartate in the cytosol. L-aspartate oxidase (EC 1.4.3.16), encoded by WP_056947165.1.
- 7,8-Dihydrofolate + H+ + NADPH <-> NADP+ + 5,6,7,8-Tetrahydrofolate in the cytosol. Dihydrofolate reductase (EC 1.5.1.3), encoded by WP_056946111.1.
- Oxidized glutathione + H+ + NADPH <-> 2 Reduced glutathione + NADP+ in the cytosol. Glutathione oxidoreductase (EC 1.8.1.7), encoded by WP_082611580.1.
- ATP + GTP -> AMP + Guanosine 3'-diphosphate 5'-triphosphate + H+ in the cytosol. GTP diphosphokinase (EC 2.7.6.5), encoded by WP_054745881.1 or WP_056946209.1.
- Guanosine 3'-diphosphate 5'-triphosphate + H2O -> GTP + Diphosphate in the cytosol. Guanosine 3'-diphosphate 5'-triphosphate 3'-diphosphatase (EC 3.1.7.2), no gene assigned.
- 4-Methyl-5-(2-hydroxyethyl)-thiazole + ATP -> 4-Methyl-5-(2-phosphoethyl)-thiazole + ADP + H+ in the cytosol. Hydroxyethylthiazole kinase (EC 2.7.1.50), no gene assigned.
- 2-Methyl-4-amino-5-hydroxymethylpyrimidine diphosphate + 4-Methyl-5-(2-phosphoethyl)-thiazole + H+ -> Diphosphate + Thiamin monophosphate in the cytosol. Thiamine-phosphate diphosphorylase (EC 2.5.1.3), encoded by WP_054746383.1.
- ATP + Thiamin monophosphate -> ADP + Thiamine diphosphate in the cytosol. Thiamine-phosphate kinase (EC 2.7.4.16), no gene assigned.
- 2 H2O + Thiamine diphosphate -> H+ + 2 Phosphate + Thiamin in the cytosol. Acidphosphatase (EC 3.1.3.2), no gene assigned.
- 4-Amino-5-hydroxymethyl-2-methylpyrimidine + ATP -> 4-Amino-2-methyl-5-phosphomethylpyrimidine + ADP + H+ in the cytosol. Hydroxymethylpyrimidine kinase (ATP) (EC 2.7.1.49), encoded by WP_054746383.1.
- 4-Amino-2-methyl-5-phosphomethylpyrimidine + ATP -> 2-Methyl-4-amino-5-hydroxymethylpyrimidine diphosphate + ADP in the cytosol. Phosphomethylpyrimidine kinase (EC 2.7.4.7), encoded by WP_054746383.1.
- Chorismate <-> Isochorismate in the cytosol. Isochorismate synthase (EC 5.4.4.2), no gene assigned.
- Isopentenyl diphosphate <-> Dimethylallyl diphosphate in the cytosol. Isopentenyl-diphosphate D-isomerase (EC 5.3.3.2), encoded by WP_056946427.1.
- Dimethylallyl diphosphate + Isopentenyl diphosphate -> Geranyl diphosphate + Diphosphate in the cytosol. Dimethylallyltranstransferase (EC 2.5.1.1), encoded by WP_056946326.1.
- Geranyl diphosphate + Isopentenyl diphosphate -> Farnesyl diphosphate + Diphosphate in the cytosol. Geranyltranstransferase (EC 2.5.1.10), encoded by WP_056946326.1.
- Farnesyl diphosphate + 5 Isopentenyl diphosphate -> All-trans-Octaprenyl diphosphate + 5 Diphosphate in the cytosol. Octaprenyl pyrophosphate synthase (EC 2.5.1.90), no gene assigned.
- 1,4-Dihydroxy-2-naphthoate + All-trans-Octaprenyl diphosphate -> 2-Demethylmenaquinone 8 + CO2 + H+ + Diphosphate in the cytosol. 1,4-dihydroxy-2-naphthoate octaprenyltransferase, encoded by WP_054746265.1.
- 2-Demethylmenaquinone 8 + S-Adenosyl-L-methionine -> S-Adenosyl-L-homocysteine + H+ + Menaquinone 8 in the cytosol. S-adenosylmethione:2-demethylmenaquinone methyltransferase, encoded by WP_056946971.1.
- L-Aspartate + Menaquinone 8 -> H+ + Iminoaspartate + Menaquinol 8 in the cytosol. L-aspartate oxidase, encoded by WP_056947165.1.
- 3-Methyl-2-oxobutanoate + H2O + 5,10-Methylenetetrahydrofolate -> 2-Dehydropantoate + 5,6,7,8-Tetrahydrofolate in the cytosol. 3-methyl-2-oxobutanoate hydroxymethyltransferase (EC 2.1.2.11), no gene assigned.
- 2-Dehydropantoate + H+ + NADPH -> NADP+ + (R)-Pantoate in the cytosol. 2-dehydropantoate 2-reductase (EC 1.1.1.169), encoded by WP_054745411.1.
- Beta-Alanine + ATP + (R)-Pantoate -> AMP + H+ + (R)-Pantothenate + Diphosphate in the cytosol. Pantothenate synthase (EC 6.3.2.1), encoded by WP_056946106.1.
- ATP + (R)-Pantothenate -> D-4'-Phosphopantothenate + ADP + H+ in the cytosol. Pantothenate kinase (EC 2.7.1.33), encoded by WP_056947093.1.
- D-4'-Phosphopantothenate + CTP + L-Cysteine -> N-((R)-4-Phosphopantothenoyl)-L-cysteine + CMP + H+ + Diphosphate in the cytosol. Phosphopantothenate-cysteine ligase (EC 6.3.2.5), encoded by WP_056946723.1.
- N-((R)-4-Phosphopantothenoyl)-L-cysteine + H+ -> CO2 + Pantetheine 4'-phosphate in the cytosol. Phosphopantothenoylcysteine decarboxylase (EC 4.1.1.36), encoded by WP_056946723.1.
- ATP + H+ + Pantetheine 4'-phosphate -> Dephospho-CoA + Diphosphate in the cytosol. Pantetheine-phosphate adenylyltransferase (EC 2.7.7.3), encoded by WP_056946419.1.
- ATP + Dephospho-CoA -> ADP + CoA + H+ in the cytosol. Dephospho-CoA kinase (EC 2.7.1.24), encoded by WP_056947001.1.
- H2O + NAD+ -> AMP + 2 H+ + NMN in the cytosol. NAD diphosphatase (EC 3.6.1.9), encoded by WP_056946871.1.
- ATP + H+ + NMN -> NAD+ + Diphosphate in the cytosol. Nicotinamide-nucleotide adenylyltransferase (EC 2.7.7.18), encoded by WP_056946978.1.
- ATP + NAD+ -> ADP + H+ + NADP+ in the cytosol. NAD kinase (EC 2.7.1.23), encoded by WP_056945955.1.
- H2O + NADP+ -> NAD+ + Phosphate in the cytosol. NADP phosphatase (EC 3.1.3.-), no gene assigned.
- ATP + Deamino-NAD+ + Ammonium -> AMP + H+ + NAD+ + Diphosphate in the cytosol. NAD synthase (nh3) (EC 6.3.1.5), encoded by WP_056946893.1.
- H2O + Nicotinamide -> Nicotinate + Ammonium in the cytosol. Nicotinamidase (EC 3.5.1.19), encoded by WP_054746242.1.
- ATP + Riboflavin -> ADP + FMN + H+ in the cytosol. Riboflavin kinase (EC 2.7.1.26), encoded by WP_056946241.1.
- ATP + FMN + H+ -> FAD + Diphosphate in the cytosol. FMN adenylyltransferase (EC 2.7.7.2), encoded by WP_056946241.1.
- FMN + H+ + NADH -> Reduced FMN + NAD+ in the cytosol. FMN reductase (EC 1.5.1.42), encoded by WP_056945804.1.
- 2-Succinyl-6-hydroxy-2,4-cyclohexadiene-1-carboxylate -> H2O + O-Succinylbenzoate in the cytosol. O-succinylbenzoate-CoA synthase (EC 4.2.1.113), encoded by WP_056947199.1.
- ATP + CoA + O-Succinylbenzoate -> AMP + Diphosphate + O-Succinylbenzoyl-CoA in the cytosol. O-succinylbenzoate-CoA ligase (EC 6.2.1.26), no gene assigned.
- O-Succinylbenzoyl-CoA -> CoA + 1,4-Dihydroxy-2-naphthoate in the cytosol. Naphthoate synthase (EC 4.1.3.36), no gene assigned.
- D-Alanine + Pyridoxal 5'-phosphate -> Pyridoxamine 5'-phosphate + Pyruvate in the cytosol. D-alanine transaminase, encoded by WP_056946037.1.
- H2O + Pyridoxamine 5'-phosphate -> Phosphate + Pyridoxamine in the cytosol. Hypothetical enyme (EC 3.1.3.74), encoded by WP_082611583.1.
- H2O + O2 + Pyridoxamine 5'-phosphate -> Hydrogen peroxide + Ammonium + Pyridoxal 5'-phosphate in the cytosol. Pyridoxamine 5'-phosphate oxidase (EC 1.4.3.5), no gene assigned.
- L-Alanine + Pyridoxal 5'-phosphate -> Pyridoxamine 5'-phosphate + Pyruvate in the cytosol. Alanine transaminase, encoded by WP_056946037.1.
- H2O + Pyridoxal 5'-phosphate -> Phosphate + Pyridoxal in the cytosol. Pyridoxal 5-phosphate phosphatase (EC 3.1.3.74), encoded by WP_054745985.1 or WP_082611583.1.
- ATP + Pyridoxal -> ADP + H+ + Pyridoxal 5'-phosphate in the cytosol. Pyridoxal kinase (EC 2.7.1.35), no gene assigned.
- H2O + Pyridoxine 5'-phosphate -> Phosphate + Pyridoxine in the cytosol. Pyridoxine 5-phosphate phosphatase (EC 3.1.3.74), encoded by WP_054745985.1 or WP_082611583.1.
- ATP + Pyridoxine -> ADP + H+ + Pyridoxine 5'-phosphate in the cytosol. Pyridoxine kinase (EC 2.7.1.35), no gene assigned.

Genes: WP_054746341.1, WP_056946037.1, WP_056946971.1, WP_056947165.1, WP_056946111.1, WP_054746265.1, WP_056946326.1, WP_056947001.1, WP_054745411.1, WP_056946241.1, WP_056945804.1, WP_082611580.1, WP_054745881.1, WP_056946209.1, WP_054746383.1, WP_082611583.1, WP_056946427.1, WP_056946871.1, WP_056945955.1, WP_056946893.1, WP_056946978.1, WP_054746242.1, WP_056946106.1, WP_054745985.1, WP_056947093.1, WP_056946723.1, WP_056946419.1, WP_056947199.1